A KEGG organism pathway
Organism: Mycobacterium lacus (Prokaryotes > Bacteria > Actinomycetota > Mycobacterium)
The steps and any description are KEGG's general ones. This genome's genes are matched to them by orthology.
Only part of this genome's gene assignments is listed here.

Reactions:
  Succinate + Quinone => Fumarate + Hydroquinone. Quinone + Succinate <=> Hydroquinone + Fumarate (R02164, EC 1.3.5.1). Catalysed by succinate dehydrogenase flavoprotein subunit: sdhA (MLAC_32900), MLAC_39380; succinate dehydrogenase iron-sulfur subunit: sdhB (MLAC_32910), MLAC_39390; succinate dehydrogenase cytochrome b subunit: sdhC (MLAC_32880); succinate dehydrogenase membrane anchor subunit: sdhD (MLAC_32890); succinate dehydrogenase flavoprotein subunit: frdA (MLAC_14340); succinate dehydrogenase iron-sulfur subunit: frdB (MLAC_14350); succinate dehydrogenase subunit C: frdC (MLAC_14360); succinate dehydrogenase subunit D: frdD (MLAC_14370).
  Ubiquinone + NADH + H+ => Ubiquinol + NAD+. Ubiquinone + NADH + H+ + 4 H+ <=> Ubiquinol + NAD+ + 4 H+ (R11945, EC 7.1.1.2). Catalysed by NADH-quinone oxidoreductase subunit A: MLAC_05850; NADH-quinone oxidoreductase subunit B: nuoB (MLAC_05840); NADH-quinone oxidoreductase subunit C: nuoC (MLAC_05830); NADH-quinone oxidoreductase subunit D: nuoD (MLAC_05820); NADH-quinone oxidoreductase subunit E: nuoE (MLAC_05810); NADH-quinone oxidoreductase subunit F: nuoF (MLAC_05800); NADH-quinone oxidoreductase subunit G: nuoG (MLAC_05790); NADH-quinone oxidoreductase subunit H: nuoH (MLAC_05780); NADH-quinone oxidoreductase subunit I: nuoI (MLAC_05770); NADH-quinone oxidoreductase subunit J: nuoJ (MLAC_05760); NADH-quinone oxidoreductase subunit K: nuoK (MLAC_05750); NADH-quinone oxidoreductase subunit L: nuoL (MLAC_05740); NADH-quinone oxidoreductase subunit M: nuoM (MLAC_05730); NADH-quinone oxidoreductase subunit N: nuoN (MLAC_05720).

Other genes on the map:
  cydA (MLAC_14920): cytochrome ubiquinol oxidase subunit I [K00425; EC 7.1.1.7]
  cydB (MLAC_14910): cytochrome c oxidase assembly protein [K00426; EC 7.1.1.7]
  ppk (MLAC_29170): polyphosphate kinase [K00937; EC 2.7.4.1]
  ppa (MLAC_46690): inorganic pyrophosphatase [K01507; EC 3.6.1.1]
  atpB (MLAC_09730): F-type H+-transporting ATPase subunit a [K02108]
  atpF (MLAC_09750): F-type H+-transporting ATPase subunit b [K02109]
  atpFH (MLAC_09760): F-type H+-transporting ATPase subunit b [K02109, K02113]
  atpE (MLAC_09740): F-type H+-transporting ATPase subunit c [K02110]
  atpA (MLAC_09770): ATP synthase subunit alpha [K02111; EC 7.1.2.2, 7.2.2.1]
  atpD (MLAC_09790): ATP synthase subunit beta [K02112; EC 7.1.2.2, 7.2.2.1]
  atpC (MLAC_09800): F-type H+-transporting ATPase subunit epsilon [K02114]
  atpG (MLAC_09780): F-type H+-transporting ATPase subunit gamma [K02115]
  ctaB (MLAC_13170): protoheme IX farnesyltransferase [K02257; EC 2.5.1.141]
  MLAC_13210: heme A synthase [K02259; EC 1.17.99.9]
  ctaD (MLAC_29850): putative cytochrome c oxidase subunit 1 [K02274; EC 7.1.1.9]
  ctaC (MLAC_22090): cytochrome c oxidase subunit 2 [K02275; EC 7.1.1.9]
  ctaE (MLAC_22010): putative cytochrome c oxidase subunit 3 [K02276; EC 7.1.1.9]
  MLAC_17570: NADH dehydrogenase [K03885; EC 1.6.5.9]
  ndh (MLAC_17940): NADH dehydrogenase [K03885; EC 1.6.5.9]
  MLAC_31530: dehydrogenase [K03885; EC 1.6.5.9]
  ndhA (MLAC_37820): NADH dehydrogenase NdhA [K03885; EC 1.6.5.9]
  qcrC (MLAC_22020): cytochrome bc1 complex cytochrome c subunit [K03889; EC 7.1.1.8]
  qcrA (MLAC_22030): cytochrome bc1 complex Rieske iron-sulfur subunit [K03890; EC 7.1.1.8]
  qcrB (MLAC_22040): cytochrome bc1 complex cytochrome b subunit [K03891; EC 7.1.1.8]
  ppk2 (MLAC_04760): polyphosphate kinase [K22468; EC 2.7.4.34]
  ctaF (MLAC_22080): putative cytochrome c oxidase polypeptide 4 [K27109; EC 7.1.1.9]

Name of this pathway: Oxidative phosphorylation - Mycobacterium lacus
KEGG pathway mlj00190
Class: Metabolism > Energy metabolism

Modules complete in this genome:
  Fumarate reductase, prokaryotes (M00150)
  NADH:quinone oxidoreductase, prokaryotes (M00144)
  Succinate dehydrogenase, prokaryotes (M00149)
  Cytochrome bc1 complex respiratory unit (M00151)
  Cytochrome c oxidase, prokaryotes (M00155)
  F-type ATPase, prokaryotes and chloroplasts (M00157)
